MapMan bin: Carbohydrate metabolism > starch metabolism > granule initiation > initiation factor (PTST2)
Species: Cenchrus purpureus
Database: MapMan bin assignment (PLAZA 5.0)
Identifier: 3.2.1.1
Parent bin: Carbohydrate metabolism > starch metabolism > granule initiation

Genes assigned to this bin (3):
- GWHGAORA051396
- GWHGAORA019203
- GWHGAORA019235
